One subsystem of EMBL GEMs Francisella persica ATCC VR 331, a genome-scale metabolic model of Francisella persica ATCC VR 331: 6 reactions and 1 gene.
The model file names no subsystems; reactions are grouped by the subsystem or pathway that their identifiers have in BiGG, VMH, KEGG or MetaCyc, so a group may be only a fragment of its pathway.

- H+ + NADPH + O2 + Palmitoyl-CoA (n-C16:0CoA) => 2 H2O + Hexadecenoyl-CoA (n-C16:1CoA) + NADP+ in the cytosol. Palmitoyl CoA desaturase  n C160CoA   n C161CoA (EC 1.14.19.1), encoded by WP_064460687.1.
- H+ + NADPH + O2 + Stearoyl-CoA (n-C18:0CoA) => 2 H2O + NADP+ + Octadecenoyl-CoA (n-C18:1CoA) in the cytosol. Stearoyl CoA desaturase  n C180CoA   n C181CoA (EC 1.14.19.1), encoded by WP_064460687.1.
- ATP + 9 CoA + 7 FAD + 8 H2O + 8 NAD+ + Octadecenoate (n-C18:1) => 9 Acetyl-CoA + AMP + 7 FADH2 + 8 H+ + 8 NADH + Diphosphate in the cytosol. FAO10, no gene assigned.
- H2O + Phosphatidylethanolamine (dihexadecanoyl, n-C16:0) => 2-Acyl-sn-glycero-3-phosphoethanolamine (n-C16:0) + H+ + Hexadecanoate (n-C16:0) in the cytosol. PLIPA1E160 (EC 3.1.1.32), no gene assigned.
- H2O + Phosphatidylethanolamine (dioctadecanoyl, n-C18:0) => 2-Acyl-sn-glycero-3-phosphoethanolamine (n-C18:0) + H+ + Octadecanoate (n-C18:0) in the cytosol. PLIPA1E180 (EC 3.1.1.32), no gene assigned.
- ATP + 9 CoA + 8 FAD + 8 H2O + 8 NAD+ + Octadecanoate (n-C18:0) => 9 Acetyl-CoA + AMP + 8 FADH2 + 8 H+ + 8 NADH + Diphosphate in the cytosol. Fatty acid oxidation (octadecanoate), no gene assigned.

Subsystem: Fatty Acid Metabolism